Glutathione metabolism in Trifolium subterraneum

Class: Sulfur metabolism. Proteins placed by automatic annotation (unreviewed entries).

Member: glutathione gamma-glutamate hydrolase (EC 3.4.19.13); gamma-glutamyltransferase (EC 2.3.2.2). Genes: TSUD_142760 (A0A2Z6P606)
  glutathione + H2O = L-cysteinylglycine + L-glutamate [RHEA:28807]
  an N-terminal (5-L-glutamyl)-[peptide] + an alpha-amino acid = 5-L-glutamyl amino acid + an N-terminal L-alpha-aminoacyl-[peptide] [RHEA:23904]
  an S-substituted glutathione + H2O = an S-substituted L-cysteinylglycine + L-glutamate [RHEA:59468]
Member: glutathione gamma-glutamate hydrolase (EC 3.4.19.13); gamma-glutamyltransferase (EC 2.3.2.2). Genes: TSUD_141530 (A0A2Z6PIV5)
  an S-substituted glutathione + H2O = an S-substituted L-cysteinylglycine + L-glutamate [RHEA:59468]
  an N-terminal (5-L-glutamyl)-[peptide] + an alpha-amino acid = 5-L-glutamyl amino acid + an N-terminal L-alpha-aminoacyl-[peptide] [RHEA:23904]
  glutathione + H2O = L-cysteinylglycine + L-glutamate [RHEA:28807]
